Organism: Setaria italica
Source: MapMan bin assignment (PLAZA 5.0)

Genes assigned to this bin (2):
- Seita.1G216500
- Seita.7G137000

MapMan bin: Protein homeostasis > autophagy > phagophore expansion > ATG8-binding cargo receptor activities > cargo receptor protein (NBR1)
Identifier: 19.3.3.1.2
Parent bin: Protein homeostasis > autophagy > phagophore expansion > ATG8-binding cargo receptor activities
